Glutathione metabolism - Vreelandella sp. SM1641
KEGG pathway vrs00480
Organism: Vreelandella sp. SM1641 (Prokaryotes > Bacteria > other Gammaproteobacteria > Vreelandella)
Projected from a reference pathway through KEGG orthologs, so not all of it need apply to this organism.
Class: Metabolism > Metabolism of other amino acids

[Glutathione biosynthesis, glutamate => glutathione (module M00118, complete in this genome)]
(1) L-Glutamate => gamma-L-Glutamyl-L-cysteine. ATP + L-Glutamate + L-Cysteine <=> ADP + Orthophosphate + gamma-L-Glutamyl-L-cysteine (R00894, EC 6.3.2.2). Catalysed by glutamate---cysteine ligase: gshA (V8F66_17410).
(2) gamma-L-Glutamyl-L-cysteine => Glutathione. ATP + gamma-L-Glutamyl-L-cysteine + Glycine <=> ADP + Orthophosphate + Glutathione (R00497, EC 6.3.2.3). Catalysed by glutathione synthase: gshB (V8F66_00200).

[Further reactions]
  5-Oxoproline => L-Glutamate. ATP + 5-Oxoproline + 2 H2O <=> ADP + Orthophosphate + L-Glutamate (R00251, EC 3.5.2.9). Catalysed by 5-oxoprolinase (ATP-hydrolysing) subunit A: V8F66_19135; 5-oxoprolinase (ATP-hydrolysing) subunit B: pxpB (V8F66_19140).
  NADPH + Glutathione disulfide => NADP+ + Glutathione. 2 Glutathione + NADP+ <=> Glutathione disulfide + NADPH + H+ (R00115, EC 1.8.1.7). Catalysed by glutathione reductase (NADPH): gorA (V8F66_10760), V8F66_21995.
  Glutathione => Glutathione disulfide. Hydrogen peroxide + 2 Glutathione <=> Glutathione disulfide + 2 H2O (R00274, EC 1.11.1.9). Catalysed by glutathione peroxidase: V8F66_14835.
  Glutathione => Cys-Gly + L-Glutamate. Glutathione + H2O <=> Cys-Gly + L-Glutamate (R00494, EC 3.4.19.13). Catalysed by gamma-glutamyltranspeptidase / glutathione hydrolase: V8F66_04900, ggt (V8F66_11715).
  Cys-Gly => Glycine + L-Cysteine. Cys-Gly + H2O <=> L-Cysteine + Glycine (R00899, EC 3.4.11.1, 3.4.11.2, 3.4.13.-). Catalysed by leucyl aminopeptidase: V8F66_02675; aminopeptidase N: pepN (V8F66_08120); dipeptidase D: V8F66_17050.
  Glutathione + L-Amino acid => (5-L-Glutamyl)-L-amino acid + Cys-Gly. Glutathione + L-Amino acid <=> Cys-Gly + (5-L-Glutamyl)-L-amino acid (R01262, EC 2.3.2.2). Catalysed by gamma-glutamyltranspeptidase / glutathione hydrolase: V8F66_04900, ggt.
  RX + Glutathione => R-S-Glutathione. RX + Glutathione <=> Halide + R-S-Glutathione (R03522, EC 2.5.1.18). Catalysed by glutathione S-transferase: V8F66_01345, V8F66_05550, V8F66_08985, V8F66_20160.
  R-S-Glutathione => R-S-Cysteinylglycine + L-Glutamate. R-S-Glutathione + H2O <=> R-S-Cysteinylglycine + L-Glutamate (R03916, EC 2.3.2.2). Catalysed by gamma-glutamyltranspeptidase / glutathione hydrolase: V8F66_04900, ggt.
  R-S-Cysteinylglycine => S-Substituted L-cysteine + Glycine. R-S-Cysteinylglycine + H2O <=> S-Substituted L-cysteine + Glycine (R04951, EC 3.4.11.1, 3.4.11.2, 3.4.13.-). Catalysed by leucyl aminopeptidase: V8F66_02675; aminopeptidase N: pepN; dipeptidase D: V8F66_17050.
  Glutathione <=> Cys-Gly + 5-Oxoproline (R11861, EC 4.3.2.7). Catalysed by glutathione-specific gamma-glutamylcyclotransferase: V8F66_18840.
  NADP+ => NADPH. Isocitrate + NADP+ <=> 2-Oxoglutarate + CO2 + NADPH + H+ (R00267, EC 1.1.1.42). Catalysed by isocitrate dehydrogenase: V8F66_06155.
  NADP+ => NADPH. 6-Phospho-D-gluconate + NADP+ <=> 6-Phospho-2-dehydro-D-gluconate + NADPH + H+ (R02034, EC 1.1.1.43). Catalysed by phosphogluconate 2-dehydrogenase: V8F66_07685.
  NADP+ => NADPH. beta-D-Glucose 6-phosphate + NADP+ <=> D-Glucono-1,5-lactone 6-phosphate + NADPH + H+ (R02736, EC 1.1.1.363, 1.1.1.49). Catalysed by glucose-6-phosphate 1-dehydrogenase: zwf (V8F66_12675).
  Putrescine => Spermidine. S-Adenosylmethioninamine + Putrescine <=> 5'-Methylthioadenosine + Spermidine (R01920, EC 2.5.1.16). Catalysed by spermidine synthase: speE (V8F66_20250).
  Cadaverine => Aminopropylcadaverine. S-Adenosylmethioninamine + Cadaverine <=> 5'-Methylthioadenosine + Aminopropylcadaverine (R08359, EC 2.5.1.16). Catalysed by spermidine synthase: speE.

[Modules complete in this genome]
  Glutathione biosynthesis, glutamate => glutathione (M00118)
